Heme O biosynthesis in Natronococcus amylolyticus DSM 10524

Class: Porphyrin-containing compound metabolism. Proteins placed by automatic annotation (unreviewed entries).

Sub-pathway: heme O from protoheme
Step 1 of 1: heme o synthase (EC 2.5.1.141). Genes: ctaB (C491_02295, L9XHE8)
  heme b + (2E,6E)-farnesyl diphosphate + H2O = Fe(II)-heme o + diphosphate [RHEA:28070]
